Protein ubiquitination in Penicillium antarcticum

Class: Protein modification. Proteins placed by automatic annotation (unreviewed entries).

Other members. Genes: PENANT_c033G02807 (A0A1V6PUL5), PENANT_c031G06371 (A0A1V6PV90), PENANT_c033G01425 (A0A1V6PVL3), PENANT_c029G10644 (A0A1V6PVS3), PENANT_c029G07995 (A0A1V6PXD2), PENANT_c012G09233 (A0A1V6Q654), PENANT_c010G10733 (A0A1V6Q7P5), PENANT_c009G10114 (A0A1V6Q9G8), PENANT_c008G00661 (A0A1V6QAC7), PENANT_c007G04661 (A0A1V6QC04), PENANT_c006G04551 (A0A1V6QCM6), PENANT_c005G07679 (A0A1V6QEH1), PENANT_c003G05278 (A0A1V6QI46), PENANT_c001G04998 (A0A1V6QMY4), PENANT_c001G07714 (A0A1V6QPD5)
